Sterol biosynthesis

Organism: Triticum timopheevii subsp. timopheevii
Source: Plant Reactome R-TTI-1119370; GO: sterol biosynthetic process (GO:0016126)

Inferred computationally, by protein orthology, from the curated rice pathway; names of forms and residue numbers follow that pathway's proteins.

Part of: Secondary metabolism

Steps, following the curated links (steps without a link are placed after those that make their inputs):

Step 1: Sterol 14-demethylase
Equation: NADPH + O2 + obtusifoliol + H+ → H2O + NADP+ + HCOOH + (4alpha)-methyl-(5alpha)-ergosta-8,14,24(28)-trien-3beta-ol
Location: cytosol
Catalyst: Homologues of cytochrome P450 (LOC_OS05G34380.1), sterol 14-demethylase activity (EC 1.14.14.154)
Where:
  HCOOH = formate
  Homologues of cytochrome P450 (LOC_OS05G34380.1) = any of Tritim_EIv0.3_0325060, Tritim_EIv0.3_0639870, Tritim_EIv0.3_0906430, Tritim_EIv0.3_1031910, Tritim_EIv0.3_1031990, Tritim_EIv0.3_0325120, Tritim_EIv0.3_1032030, Tritim_EIv0.3_1034350, Tritim_EIv0.3_1034360, Tritim_EIv0.3_0915240, Tritim_EIv0.3_0915200, Tritim_EIv0.3_0675000, Tritim_EIv0.3_0159450, Tritim_EIv0.3_1031950, Tritim_EIv0.3_1034320
Followed by: step 2

Step 2: (4alpha)-methyl-(5alpha)-ergosta-8,14,24(28)-trien-3beta-ol+NADPH->4alpha-methylfecosterol+NADP+
Equation: (4alpha)-methyl-(5alpha)-ergosta-8,14,24(28)-trien-3beta-ol + NADPH → 4alpha-methylfecosterol + NADP+
Location: cytosol
Catalyst: Homologues of delta14-sterol reductase (LOC_OS01G25189.1), Delta14-sterol reductase activity (EC 1.3.1.70)
Where:
  Homologues of delta14-sterol reductase (LOC_OS01G25189.1) = any of Tritim_EIv0.3_0179840, Tritim_EIv0.3_0093580
Followed by: step 3

Step 3: 4alpha-methylfecosterol->24-methylenelophenol
Equation: 4alpha-methylfecosterol → 24-methylenelophenol
Location: cytosol
Catalyst: Homologues of 3-beta-hydroxysteroid-Delta-isomerase (LOC_OS01G01369.1), cholestenol delta-isomerase activity (EC 5.3.3.5)
Where:
  24-methylenelophenol = 24-methylidenelophenol
  Homologues of 3-beta-hydroxysteroid-Delta-isomerase (LOC_OS01G01369.1) = any of Tritim_EIv0.3_0574260, Tritim_EIv0.3_0470930
Followed by: step 4

Step 4: 24-methylenesterol C-methyltransferase
Equation: 24-methylenelophenol + AdoMet → 24-ethylidenelophenol + AdoHcy
Location: cytosol
Catalyst: Homologues of C-methyltransferase (LOC_OS03G04340.1), 24-methylenesterol C-methyltransferase activity (EC 2.1.1.143)
Where:
  AdoMet = S-adenosyl-L-methionine zwitterion
  24-ethylidenelophenol = (Z)-24-ethylidenelophenol
  AdoHcy = S-adenosyl-L-homocysteine zwitterion
  Homologues of C-methyltransferase (LOC_OS03G04340.1) = any of Tritim_EIv0.3_0049320, Tritim_EIv0.3_1020830, Tritim_EIv0.3_0133650, Tritim_EIv0.3_0899900

Step 5: Farnesyl-diphosphate farnesyltransferase
Equation: FAPP → PPi + PSQPP
Location: cytosol
Catalyst: Homologues of squalene synthetase (LOC_OS03G59040.1), obsolete farnesyl-diphosphate farnesyltransferase activity (EC 2.5.1.21)
Where:
  FAPP = 2-trans,6-trans-farnesyl diphosphate(3-)
  PSQPP = presqualene diphosphate
  Homologues of squalene synthetase (LOC_OS03G59040.1) = any of Tritim_EIv0.3_1140060, Tritim_EIv0.3_1176860, Tritim_EIv0.3_1011390, Tritim_EIv0.3_0664510
Followed by: step 6

Step 6: presqualene diphosphate+NAD(P)H->squalene+NAD(P)++diphosphate
Equation: PSQPP + NAD(P)H → SQNE + NAD(P)+ + PPi
Location: cytosol
Catalyst: Homologues of squalene synthetase (LOC_OS03G59040.1), obsolete farnesyl-diphosphate farnesyltransferase activity (EC 2.5.1.21)
Where:
  NAD(P)H = any of NADH, NADPH
  SQNE = squalene
  NAD(P)+ = any of NAD+, NADP+

Step 7: S-adenosyl-L-methionine+cycloartenol->S-adenosyl-L-homocysteine+24-methylenecycloartenol
Equation: AdoMet + cycloartenol → AdoHcy + 24-methylenecycloartenol
Location: cytosol
Catalyst: Homologues of cycloartenol-C-24-methyltransferase 1 (LOC_OS07G10600.1), sterol 24-C-methyltransferase activity (EC 2.1.1.41)
Where:
  Homologues of cycloartenol-C-24-methyltransferase 1 (LOC_OS07G10600.1) = any of Tritim_EIv0.3_0903350, Tritim_EIv0.3_1022080

Step 8: 5-dehydro episterol+NADPH->24-methylenecholesterol+NADP+
Equation: 5-dehydro episterol + NADPH → 24-methylenecholesterol + NADP+
Location: cytosol
Catalyst: Homologues of delta14-sterol reductase (LOC_OS02G26650.1), 7-dehydrocholesterol reductase activity (EC 1.3.1.21)
Where:
  Homologues of delta14-sterol reductase (LOC_OS02G26650.1) = any of Tritim_EIv0.3_0666840, Tritim_EIv0.3_0798450

Genes (31): Tritim_EIv0.3_0049320, Tritim_EIv0.3_0093580, Tritim_EIv0.3_0133650, Tritim_EIv0.3_0159450, Tritim_EIv0.3_0179840, Tritim_EIv0.3_0325060, Tritim_EIv0.3_0325120, Tritim_EIv0.3_0470930, Tritim_EIv0.3_0574260, Tritim_EIv0.3_0639870, Tritim_EIv0.3_0664510, Tritim_EIv0.3_0666840, Tritim_EIv0.3_0675000, Tritim_EIv0.3_0798450, Tritim_EIv0.3_0899900, Tritim_EIv0.3_0903350, Tritim_EIv0.3_0906430, Tritim_EIv0.3_0915200, Tritim_EIv0.3_0915240, Tritim_EIv0.3_1011390, Tritim_EIv0.3_1020830, Tritim_EIv0.3_1022080, Tritim_EIv0.3_1031910, Tritim_EIv0.3_1031950, Tritim_EIv0.3_1031990, Tritim_EIv0.3_1032030, Tritim_EIv0.3_1034320, Tritim_EIv0.3_1034350, Tritim_EIv0.3_1034360, Tritim_EIv0.3_1140060, Tritim_EIv0.3_1176860